Organism: Sporosarcina newyorkensis. Proteins placed by automatic annotation (unreviewed entries).

Sub-pathway: 2-amino-4-hydroxy-6-hydroxymethyl-7,8-dihydropteridine diphosphate from 7,8-dihydroneopterin triphosphate
Step 3 of 4: dihydroneopterin aldolase (EC 4.1.2.25). Genes: SAMN04244570_0362 (A0A1T4YZZ8)
  7,8-dihydroneopterin = 6-hydroxymethyl-7,8-dihydropterin + glycolaldehyde [RHEA:10540]
Step 4 of 4: 2-amino-4-hydroxy-6-hydroxymethyldihydropteridine diphosphokinase (EC 2.7.6.3). Genes: SAMN04244570_0361 (A0A1T4YZU7)
  6-hydroxymethyl-7,8-dihydropterin + ATP = (7,8-dihydropterin-6-yl)methyl diphosphate + AMP + H(+) [RHEA:11412]

Sub-pathway: 7,8-dihydrofolate from 2-amino-4-hydroxy-6-hydroxymethyl-7,8-dihydropteridine diphosphate and 4-aminobenzoate
Step 1 of 2: dihydropteroate synthase (EC 2.5.1.15). Genes: SAMN04244570_0363 (A0A1T4YZZ0)
  (7,8-dihydropterin-6-yl)methyl diphosphate + 4-aminobenzoate = 7,8-dihydropteroate + diphosphate [RHEA:19949]

Sub-pathway: 5,6,7,8-tetrahydrofolate from 7,8-dihydrofolate
Step 1 of 1: dihydrofolate reductase (EC 1.5.1.3). Genes: SAMN04244570_0854 (A0A1T4XK35)
  (6S)-5,6,7,8-tetrahydrofolate + NADP(+) = 7,8-dihydrofolate + NADPH + H(+) [RHEA:15009]

Pathway: tetrahydrofolate biosynthesis (cofactor biosynthesis) in Sporosarcina newyorkensis.
